LPS lipid A biosynthesis in Nocardia otitidiscaviarum

Class: Bacterial outer membrane biogenesis. Proteins placed by automatic annotation (unreviewed entries).

Member: glucosamine-1-phosphate N-acetyltransferase (EC 2.3.1.157); UDP-N-acetylglucosamine diphosphorylase (EC 2.7.7.23). Genes: glmU (NCTC1934_00763, A0A378Y8A2)
  alpha-D-glucosamine 1-phosphate + acetyl-CoA = N-acetyl-alpha-D-glucosamine 1-phosphate + CoA + H(+) [RHEA:13725]
  N-acetyl-alpha-D-glucosamine 1-phosphate + UTP + H(+) = UDP-N-acetyl-alpha-D-glucosamine + diphosphate [RHEA:13509]
